EMBL GEMs Corynebacterium mycetoides DSM 20632: Inorganic Ion Transport and Metabolism
Organism: Corynebacterium mycetoides DSM 20632
36 reactions and 15 genes.
The model file names no subsystems; reactions are grouped by the subsystem or pathway that their identifiers have in BiGG, VMH, KEGG or MetaCyc, so a group may be only a fragment of its pathway.

- Reduced FMN + Methanesulfonate + O2 → Formaldehyde + FMN + H+ + H2O + Sulfite in the cytosol. FMNH2-dependent monooxygenase (methanesulfonate) (EC 1.14.14.5), encoded by WP_092147218.1.
- ATP [cytosol] + H2O [cytosol] + Fe-enterobactin [periplasm] → ADP [cytosol] + Fe-enterobactin [cytosol] + H+ [cytosol] + Phosphate [cytosol]. Fe-enterobactin transport via ABC system (periplasm) (EC 3.6.3.34), no gene assigned.
- 2 Fe-enterobactin + Reduced FMN → 2 Enterochelin + 2 Fe2+ + FMN + 2 H+ in the cytosol. Fe-enterobactin reduction (Fe(III)-unloading), no gene assigned.
- Fe2+ [cytosol] + H+ [periplasm] → H+ [cytosol] + Fe2+ [periplasm]. Iron (Fe+2) transport out via proton antiport (periplasm), encoded by WP_092151969.1 or WP_092151972.1.
- ATP [cytosol] + H2O [cytosol] + Fe2+ [periplasm] → ADP [cytosol] + Fe2+ [cytosol] + H+ [cytosol] + Phosphate [cytosol]. Iron (II) transport via ABC system (periplasm), encoded by WP_092149713.1 or WP_092149820.1 or WP_092152198.1.
- Fe2+ [periplasm] + H+ [periplasm] → Fe2+ [cytosol] + H+ [cytosol]. Iron (II) transport in via proton symport (periplasm), encoded by WP_092151941.1.
- Fe2+ [periplasm] → Fe2+ [cytosol]. Iron (+2) transport in via permease (no H+), encoded by WP_092150215.1.
- 4 Fe2+ + 4 H+ + O2 → 4 Fe3+ + 2 H2O in the periplasm. Ferroxidase (EC 1.16.3.1), no gene assigned.
- Enterochelin [periplasm] + H+ [periplasm] → H+ [cytosol] + Enterochelin [extracellular space]. Enterochelin transport (secretion periplasm), encoded by WP_092150083.1.
- ATP [cytosol] + H2O [cytosol] + Hg2+ [cytosol] → ADP [cytosol] + H+ [cytosol] + Phosphate [cytosol] + Hg2+ [periplasm]. Mercury (Hg+2) ABC transporter (periplasm), encoded by WP_076600010.1 or WP_092147663.1.
- Hg2+ [cytosol] + H+ [periplasm] → H+ [cytosol] + Hg2+ [periplasm]. Mercury (Hg+2) transport out via proton antiport (periplasm), encoded by WP_092151969.1 or WP_092151972.1.
- H+ [periplasm] + Potassium [periplasm] → H+ [cytosol] + Potassium [cytosol]. Potassium transport in via proton symport (periplasm), encoded by WP_092151878.1.
- ATP [cytosol] + H2O [cytosol] + Magnesium [periplasm] → ADP [cytosol] + H+ [cytosol] + Magnesium [cytosol] + Phosphate [cytosol]. Magnesium (Mg+2) ABC transporter (ubtake, periplasm) (EC 3.6.3.2), encoded by WP_092152241.1.
- Ammonium [periplasm] ⇌ Ammonium [cytosol]. Ammonia reversible transport (periplasm), spontaneous (no gene).
- O2 [periplasm] ⇌ O2 [cytosol]. O2 transport via diffusion (periplasm), spontaneous (no gene).
- H+ [periplasm] + Phosphate [periplasm] ⇌ H+ [cytosol] + Phosphate [cytosol]. Phosphate reversible transport via symport (periplasm), no gene assigned.
- ATP [cytosol] + H2O [cytosol] + Salmochelin-S4-Fe-III [periplasm] → ADP [cytosol] + H+ [cytosol] + Phosphate [cytosol] + Salmochelin-S4-Fe-III [cytosol]. Salmochelin S4 Fe III transport via ABC system periplasm, no gene assigned.
- Reduced FMN + 2 Salmochelin-S4-Fe-III → 2 Fe2+ + FMN + 2 H+ + 2 Salmochelin-S4 in the cytosol. Salmochelin S4 Fe III reduction Fe III unloading, no gene assigned.
- H+ [periplasm] + Salmochelin-S4 [periplasm] → H+ [cytosol] + Salmochelin-S4 [extracellular space]. Salmochelin S4 transport secretion periplasm, no gene assigned.
- H+ [periplasm] + Sulfate [periplasm] → H+ [cytosol] + Sulfate [cytosol]. Sulfate transport in via proton symport (periplasm to cytoplasm), no gene assigned.
- ATP [cytosol] + Cadmium [cytosol] + H2O [cytosol] → ADP [cytosol] + H+ [cytosol] + Phosphate [cytosol] + Cadmium [periplasm]. Cadmium (Cd+2) ABC transporter (periplasm) (EC 3.6.3.46), encoded by WP_076600010.1 or WP_092147663.1.
- Cadmium [periplasm] → Cadmium [cytosol]. Cadmium (+2) transport in via permease (no H+), encoded by WP_092150215.1.
- Cadmium [cytosol] + H+ [periplasm] → H+ [cytosol] + Cadmium [periplasm]. Cadmium (Cd+2) transport out via proton antiport (periplasm), encoded by WP_092148068.1 or WP_092151969.1 or WP_092151972.1.
- ATP [cytosol] + Co2+ [cytosol] + H2O [cytosol] → ADP [cytosol] + H+ [cytosol] + Phosphate [cytosol] + Co2+ [periplasm]. Cobalt (Co+2) ABC transporter (periplasm), encoded by WP_076600010.1 or WP_076600011.1 or WP_092147663.1.
- Co2+ [periplasm] → Co2+ [cytosol]. Cobalt transport in via permease (no H+), encoded by WP_092150215.1.
- Co2+ [cytosol] + H+ [periplasm] → H+ [cytosol] + Co2+ [periplasm]. Cobalt (Co+2) transport out via proton antiport (periplasm), encoded by WP_092148068.1 or WP_092151969.1 or WP_092151972.1.
- ATP [cytosol] + Cu2+ [cytosol] + H2O [cytosol] → ADP [cytosol] + H+ [cytosol] + Phosphate [cytosol] + Cu2+ [periplasm]. Copper (Cu+2) ABC transporter (periplasm) (EC 3.6.3.4), encoded by WP_076600010.1 or WP_092147663.1.
- Cu2+ [periplasm] → Cu2+ [cytosol]. Copper transport in via permease (no H+), encoded by WP_092150215.1.
- Mn2+ [cytosol] + H+ [periplasm] → H+ [cytosol] + Mn2+ [periplasm]. Manganese (Mn+2) transport out via proton antiport (periplasm), encoded by WP_092148068.1 or WP_092151969.1 or WP_092151972.1.
- Mn2+ [periplasm] → Mn2+ [cytosol]. Manganese transport in via permease (no H+), encoded by WP_092150215.1.
- ATP [cytosol] + H2O [cytosol] + Nickel [cytosol] → ADP [cytosol] + H+ [cytosol] + Phosphate [cytosol] + Nickel [periplasm]. Nickle (Ni+2) ABC transporter (periplasm) (EC 3.6.3.24), encoded by WP_076600010.1 or WP_092147663.1.
- Nickel [periplasm] → Nickel [cytosol]. Nickel (+2) transport in via permease (no H+), no gene assigned.
- Nickel [cytosol] + H+ [periplasm] → H+ [cytosol] + Nickel [periplasm]. Nickle (Ni+2) transport out via proton antiport (periplasm), encoded by WP_092148068.1 or WP_092151969.1 or WP_092151972.1.
- ATP [cytosol] + H2O [cytosol] + Zinc [cytosol] → ADP [cytosol] + H+ [cytosol] + Phosphate [cytosol] + Zinc [periplasm]. Zinc (Zn+2) ABC transporter, efflux (periplasm) (EC 3.6.3.5), encoded by WP_076600010.1 or WP_092147663.1.
- Zinc [periplasm] → Zinc [cytosol]. Zinc transport in via permease (no H+), encoded by WP_092150215.1.
- Zinc [cytosol] + H+ [periplasm] → H+ [cytosol] + Zinc [periplasm]. Zinc (Zn+2) transport out via proton antiport (periplasm), encoded by WP_092148068.1 or WP_092151969.1 or WP_092151972.1.